MapMan bin: Lipid metabolism > glycerolipid biosynthesis > cardiolipin > cardiolipin deacylase
Species: Durio zibethinus
Database: MapMan bin assignment (PLAZA 5.0)
Identifier: 5.2.8.2
Parent bin: Lipid metabolism > glycerolipid biosynthesis > cardiolipin

Genes assigned to this bin (2):
- Duzib093G0775
- Duzib116G0263
